Organism: Oryza sativa ssp. japonica
Source: MapMan bin assignment (PLAZA 5.0)

Genes assigned to this bin (1):
- LOC4340026 (3-phosphoshikimate 1-carboxyvinyltransferase 2)

MapMan bin: Amino acid metabolism > biosynthesis > shikimate family > shikimate pathway > 5-enolpyruvyl-shikimate 3-phosphate (EPSP) synthase
Identifier: 4.1.5.1.5
Parent bin: Amino acid metabolism > biosynthesis > shikimate family > shikimate pathway
